Hyaluronan biosynthesis in Piaya cayana

Class: Glycan biosynthesis. Proteins placed by automatic annotation (unreviewed entries).

Member: hyaluronan synthase (EC 2.4.1.212). Genes: Has2 (PIACAY_R10676, A0A850WJI1)
  [hyaluronan](n) + UDP-N-acetyl-alpha-D-glucosamine = N-acetyl-beta-D-glucosaminyl-(1->4)-[hyaluronan](n) + UDP + H(+) [RHEA:20465]
  N-acetyl-beta-D-glucosaminyl-(1->4)-[hyaluronan](n) + UDP-alpha-D-glucuronate = [hyaluronan](n+1) + UDP + H(+) [RHEA:12528]
